A KEGG organism pathway
Organism: Trichomycterus rosablanca (Eukaryotes > Animals > Fishes > Siluriformes)
Projected from a reference pathway through KEGG orthologs, so not all of it need apply to this organism.

[Reaction sequence 1 (genes listed for only part of it)]
1) Ammonia => L-Glutamine. ATP + L-Glutamate + Ammonia <=> ADP + Orthophosphate + L-Glutamine (R00253, EC 6.3.1.2). Catalysed by glutamine synthetase: glula (134302324), glulb (134316817), 134330831.
2) L-Glutamine => Carbamoyl phosphate. 2 ATP + L-Glutamine + HCO3- + H2O <=> 2 ADP + Orthophosphate + L-Glutamate + Carbamoyl phosphate (R00575, EC 6.3.5.5). Catalysed by carbamoyl-phosphate synthase / aspartate carbamoyltransferase / dihydroorotase: cad (134320549).
3) Carbamoyl phosphate => L-Citrulline. Reaction R01398. No gene is listed for this step.
4) L-Citrulline => N-(L-Arginino)succinate. ATP + L-Citrulline + L-Aspartate <=> AMP + Diphosphate + N-(L-Arginino)succinate (R01954, EC 6.3.4.5). Catalysed by argininosuccinate synthase: ass1 (134303316).
5) N-(L-Arginino)succinate => L-Arginine. N-(L-Arginino)succinate <=> Fumarate + L-Arginine (R01086, EC 4.3.2.1). Catalysed by argininosuccinate lyase: asl (134330281).
6) L-Arginine => CO2 + Ammonia. Reaction R13308. No gene is listed for this step.

[Further reactions]
  N-Acetylornithine => L-Ornithine. N-Acetylornithine + H2O <=> Acetate + L-Ornithine (R00669, EC 3.5.1.14). Catalysed by aminoacylase: 134301785.
  L-Arginine => L-Ornithine + Urea. L-Arginine + H2O <=> L-Ornithine + Urea (R00551, EC 3.5.3.1). Catalysed by arginase: arg2 (134314897), arg1 (134321448).
  L-Glutamate <=> Ammonia. L-Glutamate + NAD+ + H2O <=> 2-Oxoglutarate + Ammonia + NADH + H+ (R00243, EC 1.4.1.3). Catalysed by glutamate dehydrogenase (NAD(P)+): glud1a (134314807), glud1b (134321245).
  L-Glutamate <=> Ammonia. L-Glutamate + NADP+ + H2O <=> 2-Oxoglutarate + Ammonia + NADPH + H+ (R00248, EC 1.4.1.3). Catalysed by glutamate dehydrogenase (NAD(P)+): glud1a, glud1b.
  L-Arginine <=> L-Citrulline. 2 L-Arginine + 4 Oxygen + 3 NADPH + 3 H+ <=> 2 Nitric oxide + 2 L-Citrulline + 3 NADP+ + 4 H2O (R00557, EC 1.14.13.39). Catalysed by nitric-oxide synthase, brain: nos1 (134335673).
  L-Glutamine => Ammonia. L-Glutamine + H2O <=> L-Glutamate + Ammonia (R00256, EC 3.5.1.2, 6.3.5.5). Catalysed by glutaminase: gls2b (134301938), glsa (134304238), gls2a (134318188), glsl (134319496), glsb (134324526); carbamoyl-phosphate synthase / aspartate carbamoyltransferase / dihydroorotase: cad.
  2-Oxoglutarate => L-Glutamate. L-Alanine + 2-Oxoglutarate <=> Pyruvate + L-Glutamate (R00258, EC 2.6.1.2). Catalysed by alanine transaminase: gpt (134302859), gpt2 (134304043), 134311963, si:ch211-217a12.1 (134321511).
  2-Oxoglutarate => L-Glutamate. L-Aspartate + 2-Oxoglutarate <=> Oxaloacetate + L-Glutamate (R00355, EC 2.6.1.1). Catalysed by aspartate aminotransferase, cytoplasmic: got1 (134315149), got1l1 (134317900); aspartate aminotransferase, mitochondrial: got2a (134322783).

This pathway is Arginine biosynthesis - Trichomycterus rosablanca.
KEGG pathway trn00220
Class: Metabolism > Amino acid metabolism
